AGORA2 Parvimonas micra ATCC 33270: Glycerophospholipid metabolism
Organism: Parvimonas micra ATCC 33270
125 reactions and 13 genes.
Reactions are grouped by the subsystem they have in other AGORA2 strains.

reaction | equation | compartment | EC | gene rule | PMID
14-methyl-hexa-decanoyl-ACP[acyl-carrier-protein] transferase | 14-methyl-hexa-decanoyl-ACP + CoA <-> acyl carrier protein + fa12coa,Anteiso-C17:0 CoA Anteisoheptadecanoyl-CoA | cytoplasm | 2.3.1.180 | 411465.1.peg.818 | -
2-methylbutanoyl-CoA[acyl-carrier-protein] transferase | 2-methylbutanoyl-CoA(4-) + acyl carrier protein <-> 2-methylbutanoyl-ACP,2-methylbutyryl-ACP + CoA | cytoplasm | 2.3.1.180 | 411465.1.peg.818 | -
12-methyl-tetra-decanoyl-ACP[acyl-carrier-protein] transferase | 12-methyl-tetra-decanoyl-ACP + CoA <-> acyl carrier protein + fa4coa,Anteiso-C15:0 CoA Anteisopentadecanoyl-CoA | cytoplasm | 2.3.1.180 | 411465.1.peg.818 | -
2-methylpropionyl-CoA[acyl-carrier-protein] transferase | acyl carrier protein + isobutyryl-CoA(4-) <-> 2-methylpropionyl-ACP,isobutyryl-ACP + CoA | cytoplasm | 2.3.1.180 | 411465.1.peg.818 | -
14-methyl-pentadecanoyl-ACP[acyl-carrier-protein] transferase | 14-methyl-pentadecanoyl-ACP + CoA <-> acyl carrier protein + fa6coa,Iso-C16:0 CoA Isohexadecanoyl-CoA | cytoplasm | 2.3.1.180 | 411465.1.peg.818 | -
15-methyl-hexa-decanoyl-ACP[acyl-carrier-protein] transferase | 15-methyl-hexa-decanoyl-ACP + CoA <-> acyl carrier protein + fa11coa, Iso-C17:0 CoA Isoheptadecanoyl-CoA | cytoplasm | 2.3.1.180 | 411465.1.peg.818 | -
13-methyl-tetra-decanoyl-ACP[acyl-carrier-protein] transferase | 13-methyl-tetra-decanoyl-ACP + CoA <-> acyl carrier protein + fa3coa,Iso-C15:0 CoA Isopentadecanoyl-CoA | cytoplasm | 2.3.1.180 | 411465.1.peg.818 | -
12-methyl-tridecanoyl-ACP[acyl-carrier-protein] transferase | 12-methyl-tridecanoyl-ACP + CoA <-> acyl carrier protein + fa1coa,Iso-C14:0 CoA Isotetradecanoyl-CoA | cytoplasm | 2.3.1.180 | 411465.1.peg.818 | -
3-methylbutanoyl-CoA[acyl-carrier-protein] transferase | acyl carrier protein + Isovaleryl-CoA <-> 3-methylbutanoyl-ACP,isovaleryl-ACP + CoA | cytoplasm | 2.3.1.180 | 411465.1.peg.818 | -
hexadecanoyl-ACP[acyl-carrier-protein] transferase | CoA + Palmitoyl-ACP (n-C16:0ACP) <-> acyl carrier protein + Palmitoyl-CoA (n-C16:0CoA) | cytoplasm | 2.3.1.180 | 411465.1.peg.818 | -
stearyl-ACP[acyl-carrier-protein] transferase | CoA + Octadecanoyl-ACP (n-C18:0ACP) <-> acyl carrier protein + Stearoyl-CoA (n-C18:0CoA) | cytoplasm | 2.3.1.180 | 411465.1.peg.818 | -
tetradecanoyl-ACP[acyl-carrier-protein] transferase | CoA + Myristoyl-ACP (n-C14:0ACP) <-> acyl carrier protein + Tetradecanoyl-CoA (n-C14:0CoA) | cytoplasm | 2.3.1.180 | 411465.1.peg.818 | -
myristoyl-1-acylglycerol-3-phosphate O-acyltransferase | 1-tetradecanoyl-sn-glycerol 3-phosphate + Tetradecanoyl-CoA (n-C14:0CoA) -> CoA + 1,2-ditetradecanoyl-sn-glycerol 3-phosphate | cytoplasm | 2.3.1.51 | 411465.1.peg.1218 | -
CDP-diacylglycerol synthetase (n-C14:0) | CTP + H+ + 1,2-ditetradecanoyl-sn-glycerol 3-phosphate -> CDP-1,2-ditetradecanoylglycerol + Diphosphate | cytoplasm | 2.7.7.41 | 411465.1.peg.1230 | -
Phosphatidylglycerol synthase (n-C14:0) | CDP-1,2-ditetradecanoylglycerol + Glycerol 3-phosphate -> CMP + H+ + Phosphatidylglycerophosphate (ditetradecanoyl, n-C14:0) | cytoplasm | 2.7.8.5 | 411465.1.peg.1328 | -
stearoyl-1-acylglycerol-3-phosphate O-acyltransferase | 1-octadecanoyl-sn-glycerol 3-phosphate + Stearoyl-CoA (n-C18:0CoA) -> CoA + 1,2-dioctadecanoyl-sn-glycerol 3-phosphate | cytoplasm | 2.3.1.51 | 411465.1.peg.1218 | -
CDP-diacylglycerol synthetase (n-C18:0) | CTP + H+ + 1,2-dioctadecanoyl-sn-glycerol 3-phosphate -> CDP-1,2-dioctadecanoylglycerol + Diphosphate | cytoplasm | 2.7.7.41 | 411465.1.peg.1230 | -
Phosphatidylglycerol synthase (n-C18:0) | CDP-1,2-dioctadecanoylglycerol + Glycerol 3-phosphate -> CMP + H+ + Phosphatidylglycerophosphate (dioctadecanoyl, n-C18:0) | cytoplasm | 2.7.8.5 | 411465.1.peg.1328 | -
palmitoyl-1-acylglycerol-3-phosphate O-acyltransferase | 1-hexadecanoyl-sn-glycerol 3-phosphate + Palmitoyl-CoA (n-C16:0CoA) -> CoA + 1,2-dihexadecanoyl-sn-glycerol 3-phosphate | cytoplasm | 2.3.1.51 | 411465.1.peg.1218 | -
CDP-diacylglycerol synthetase (n-C16:0) | CTP + H+ + 1,2-dihexadecanoyl-sn-glycerol 3-phosphate -> CDP-1,2-dihexadecanoylglycerol + Diphosphate | cytoplasm | 2.7.7.41 | 411465.1.peg.1230 | -
Phosphatidylglycerol synthase (n-C16:0) | CDP-1,2-dihexadecanoylglycerol + Glycerol 3-phosphate -> CMP + H+ + Phosphatidylglycerophosphate (dihexadecanoyl, n-C16:0) | cytoplasm | 2.7.8.5 | 411465.1.peg.1328 | -
isotetradecanoyl-1-acylglycerol-3-phosphate O-acyltransferase | 1-isotetradecanoyl-sn-glycerol 3-phosphate (12-methyl-tridecanoyl, iso-C14) + fa1coa,Iso-C14:0 CoA Isotetradecanoyl-CoA -> CoA + H+ + 1,2-diisotetradecanoyl-sn-glycerol 3-phosphate (12-methyl-tridecanoyl, iso-C14) | cytoplasm | 2.3.1.51 | 411465.1.peg.1218 | -
isotetradecanoyl-phosphatidate cytidylyltransferase | CTP + H+ + 1,2-diisotetradecanoyl-sn-glycerol 3-phosphate (12-methyl-tridecanoyl, iso-C14) -> CDP-1,2-diisotetradecanoylglycerol (12-methyl-tridecanoyl, iso-C14) + Diphosphate | cytoplasm | 2.7.7.41 | 411465.1.peg.1230 | -
isotetradecanoyl-CDPdiacylglycerolsn-glycerol-3-phosphate 3-phosphatidyltransferase | CDP-1,2-diisotetradecanoylglycerol (12-methyl-tridecanoyl, iso-C14) + Glycerol 3-phosphate -> CMP + H+ + Phosphatidylglycerophosphate (12-methyltridecanoyl, iso-C14) | cytoplasm | 2.7.8.5 | 411465.1.peg.1328 | -
isotetradecanoyl-glycerol-3-phosphate O-acyltransferase | Glycerol 3-phosphate + H+ + fa1coa,Iso-C14:0 CoA Isotetradecanoyl-CoA -> 1-isotetradecanoyl-sn-glycerol 3-phosphate (12-methyl-tridecanoyl, iso-C14) + CoA | cytoplasm | 2.3.1.15 | 411465.1.peg.1332 and 411465.1.peg.301 | -
isopentadecanoyl-1-acylglycerol-3-phosphate O-acyltransferase | 1-isopentadecanoyl-sn-glycerol 3-phosphate (13-methyl-tetradecanoyl, iso-C15) + fa3coa,Iso-C15:0 CoA Isopentadecanoyl-CoA -> CoA + H+ + 1,2-diisopentadecanoyl-sn-glycerol 3-phosphate (13-methyl-tetradecanoyl, iso-C15) | cytoplasm | 2.3.1.51 | 411465.1.peg.1218 | -
isopentadecanoyl-phosphatidate cytidylyltransferase | CTP + H+ + 1,2-diisopentadecanoyl-sn-glycerol 3-phosphate (13-methyl-tetradecanoyl, iso-C15) -> CDP-1,2-diisopentadecanoylglycerol (13-methyl-tetradecanoyl, iso-C15) + Diphosphate | cytoplasm | 2.7.7.41 | 411465.1.peg.1230 | -
isopentadecanoyl-CDPdiacylglycerolsn-glycerol-3-phosphate 3-phosphatidyltransferase | CDP-1,2-diisopentadecanoylglycerol (13-methyl-tetradecanoyl, iso-C15) + Glycerol 3-phosphate -> CMP + H+ + Phosphatidylglycerophosphate (13-methyltetradecanoyl, iso-C15) | cytoplasm | 2.7.8.5 | 411465.1.peg.1328 | -
isopentadecanoyl-glycerol-3-phosphate O-acyltransferase | Glycerol 3-phosphate + H+ + fa3coa,Iso-C15:0 CoA Isopentadecanoyl-CoA -> 1-isopentadecanoyl-sn-glycerol 3-phosphate (13-methyl-tetradecanoyl, iso-C15) + CoA | cytoplasm | 2.3.1.15 | 411465.1.peg.1332 and 411465.1.peg.301 | -
isoheptadecanoyl-1-acylglycerol-3-phosphate O-acyltransferase | 1-isoheptadecanoyl-sn-glycerol 3-phosphate (15-methyl-hexadecanoyl, iso-C17) + fa11coa, Iso-C17:0 CoA Isoheptadecanoyl-CoA -> CoA + 1,2-diisoheptadecanoyl-sn-glycerol 3-phosphate (15-methyl-hexadecanoyl, iso-C17) | cytoplasm | 2.3.1.51 | 411465.1.peg.1218 | -
isoheptadecanoyl-phosphatidate cytidylyltransferase | CTP + H+ + 1,2-diisoheptadecanoyl-sn-glycerol 3-phosphate (15-methyl-hexadecanoyl, iso-C17) -> CDP-1,2-diisoheptadecanoylglycerol (15-methyl-hexadecanoyl, iso-C17) + Diphosphate | cytoplasm | 2.7.7.41 | 411465.1.peg.1230 | -
isoheptadecanoyl-CDPdiacylglycerolsn-glycerol-3-phosphate 3-phosphatidyltransferase | CDP-1,2-diisoheptadecanoylglycerol (15-methyl-hexadecanoyl, iso-C17) + Glycerol 3-phosphate -> CMP + H+ + Phosphatidylglycerophosphate (15-methyl-hexadecanoyl, iso-C17) | cytoplasm | 2.7.8.5 | 411465.1.peg.1328 | -
isoheptadecanoyl-glycerol-3-phosphate O-acyltransferase | Glycerol 3-phosphate + fa11coa, Iso-C17:0 CoA Isoheptadecanoyl-CoA -> 1-isoheptadecanoyl-sn-glycerol 3-phosphate (15-methyl-hexadecanoyl, iso-C17) + CoA | cytoplasm | 2.3.1.15 | 411465.1.peg.1332 and 411465.1.peg.301 | -
isohexadecanoyl-1-acylglycerol-3-phosphate O-acyltransferase | 1-isohexadecanoyl-sn-glycerol 3-phosphate (14-methyl-pentadecanoyl, iso-C16) + fa6coa,Iso-C16:0 CoA Isohexadecanoyl-CoA -> CoA + H+ + 1,2-diisohexadecanoyl-sn-glycerol 3-phosphate (14-methyl-pentadecanoyl, iso-C16) | cytoplasm | 2.3.1.51 | 411465.1.peg.1218 | -
isohexadecanoyl-phosphatidate cytidylyltransferase | CTP + H+ + 1,2-diisohexadecanoyl-sn-glycerol 3-phosphate (14-methyl-pentadecanoyl, iso-C16) -> CDP-1,2-diisohexadecanoylglycerol (14-methyl-pentadecanoyl, iso-C16) + Diphosphate | cytoplasm | 2.7.7.41 | 411465.1.peg.1230 | -
isohexadecanoyl-CDPdiacylglycerolsn-glycerol-3-phosphate 3-phosphatidyltransferase | CDP-1,2-diisohexadecanoylglycerol (14-methyl-pentadecanoyl, iso-C16) + Glycerol 3-phosphate -> CMP + H+ + Phosphatidylglycerophosphate (14-methylpentadecanoyl, iso-C16) | cytoplasm | 2.7.8.5 | 411465.1.peg.1328 | -
isohexadecanoyl-glycerol-3-phosphate O-acyltransferase | Glycerol 3-phosphate + H+ + fa6coa,Iso-C16:0 CoA Isohexadecanoyl-CoA -> 1-isohexadecanoyl-sn-glycerol 3-phosphate (14-methyl-pentadecanoyl, iso-C16) + CoA | cytoplasm | 2.3.1.15 | 411465.1.peg.1332 and 411465.1.peg.301 | -
anteisopentadecanoyl-1-acylglycerol-3-phosphate O-acyltransferase | 1-anteisopentadecanoyl-sn-glycerol 3-phosphate (12-methyl-tetradecanoyl, anteiso-C15) + fa4coa,Anteiso-C15:0 CoA Anteisopentadecanoyl-CoA -> CoA + H+ + 1,2-dianteisopentadecanoyl-sn-glycerol 3-phosphate (12-methyl-tetradecanoyl, anteiso-C15) | cytoplasm | 2.3.1.51 | 411465.1.peg.1218 | -
anteisopentadecanoyl-phosphatidate cytidylyltransferase | CTP + H+ + 1,2-dianteisopentadecanoyl-sn-glycerol 3-phosphate (12-methyl-tetradecanoyl, anteiso-C15) -> CDP-1,2-dianteisopentadecanoylglycerol (12-methyl-tetradecanoyl, anteiso-C15) + Diphosphate | cytoplasm | 2.7.7.41 | 411465.1.peg.1230 | -
anteisopentadecanoyl-CDPdiacylglycerolsn-glycerol-3-phosphate 3-phosphatidyltransferase | CDP-1,2-dianteisopentadecanoylglycerol (12-methyl-tetradecanoyl, anteiso-C15) + Glycerol 3-phosphate -> CMP + H+ + Phosphatidylglycerophosphate (12-methyl-tetradecanoyl, anteiso-C15) | cytoplasm | 2.7.8.5 | 411465.1.peg.1328 | -
anteisopentadecanoyl-glycerol-3-phosphate O-acyltransferase | fa4coa,Anteiso-C15:0 CoA Anteisopentadecanoyl-CoA + Glycerol 3-phosphate + H+ -> 1-anteisopentadecanoyl-sn-glycerol 3-phosphate (12-methyl-tetradecanoyl, anteiso-C15) + CoA | cytoplasm | 2.3.1.15 | 411465.1.peg.1332 and 411465.1.peg.301 | -
anteisoheptadecanoyl-1-acylglycerol-3-phosphate O-acyltransferase | 1-anteisoheptadecanoyl-sn-glycerol 3-phosphate (14-methyl-hexadecanoyl, anteiso-C17) + fa12coa,Anteiso-C17:0 CoA Anteisoheptadecanoyl-CoA -> CoA + 1,2-dianteisoheptadecanoyl-sn-glycerol 3-phosphate (14-methyl-hexadecanoyl, anteiso-C17) | cytoplasm | 2.3.1.51 | 411465.1.peg.1218 | -
anteisoheptadecanoyl-phosphatidate cytidylyltransferase | CTP + H+ + 1,2-dianteisoheptadecanoyl-sn-glycerol 3-phosphate (14-methyl-hexadecanoyl, anteiso-C17) -> CDP-1,2-dianteisoheptadecanoylglycerol (14-methyl-hexadecanoyl, anteiso-C17) + Diphosphate | cytoplasm | 2.7.7.41 | 411465.1.peg.1230 | -
anteisoheptadecanoyl-CDPdiacylglycerolsn-glycerol-3-phosphate 3-phosphatidyltransferase | CDP-1,2-dianteisoheptadecanoylglycerol (14-methyl-hexadecanoyl, anteiso-C17) + Glycerol 3-phosphate -> CMP + H+ + Phosphatidylglycerophosphate (14-methyl-hexadecanoyl, anteiso-C17) | cytoplasm | 2.7.8.5 | 411465.1.peg.1328 | -
anteisoheptadecanoyl-glycerol-3-phosphate O-acyltransferase | fa12coa,Anteiso-C17:0 CoA Anteisoheptadecanoyl-CoA + Glycerol 3-phosphate -> 1-anteisoheptadecanoyl-sn-glycerol 3-phosphate (14-methyl-hexadecanoyl, anteiso-C17) + CoA | cytoplasm | 2.3.1.15 | 411465.1.peg.1332 and 411465.1.peg.301 | -
myristoyl-cardiolipin synthase | 2 Phosphatidylglycerol (ditetradecanoyl, n-C14:0) <-> cardiolipin (tetratetradecanoyl, n-C14:0) + Glycerol | cytoplasm | 2.7.8.- | 411465.1.peg.899 | -
palmitoyl-cardiolipin synthase | 2 Phosphatidylglycerol (dihexadecanoyl, n-C16:0) <-> cardiolipin (tetrahexadecanoyl, n-C16:0) + Glycerol | cytoplasm | 2.7.8.- | 411465.1.peg.899 | -
stearoyl-cardiolipin synthase | 2 Phosphatidylglycerol (dioctadecanoyl, n-C18:0) <-> cardiolipin (tetraoctadecanoyl, n-C18:0) + Glycerol | cytoplasm | 2.7.8.- | 411465.1.peg.899 | -
anteisopentadecanoyl-cardiolipin synthase | 2 Phosphatidylglycerol (12-methyl-tetradecanoyl, anteiso-C15) <-> cardiolipin (12-methyl-tetradecanoyl, anteiso-C15) + Glycerol | cytoplasm | 2.7.8.- | 411465.1.peg.899 | -
anteisoheptadecanoyl-cardiolipin synthase | 2 Phosphatidylglycerol (14-methyl-hexadecanoyl, anteiso-C17) <-> cardiolipin (14-methyl-hexadecanoyl, anteiso-C17) + Glycerol | cytoplasm | 2.7.8.- | 411465.1.peg.899 | -
isotetradecanoyl-cardiolipin synthase | 2 Phosphatidylglycerol (12-methyltridecanoyl, iso-C14) <-> cardiolipin (12-methyl-tridecanoyl, iso-C14) + Glycerol | cytoplasm | 2.7.8.- | 411465.1.peg.899 | -
isopentadecanoyl-cardiolipin synthase | 2 Phosphatidylglycerol (13-methyltetradecanoyl, iso-C15) <-> cardiolipin (13-methyl-tetradecanoyl, iso-C15) + Glycerol | cytoplasm | 2.7.8.- | 411465.1.peg.899 | -
isohexadecanoyl-cardiolipin synthase | 2 Phosphatidylglycerol (14-methylpentadecanoyl, iso-C16) <-> cardiolipin (14-methyl-pentadecanoyl, iso-C16) + Glycerol | cytoplasm | 2.7.8.- | 411465.1.peg.899 | -
isoheptadecanoyl-cardiolipin synthase | 2 Phosphatidylglycerol (15-methyl-hexadecanoyl, iso-C17) <-> cardiolipin (15-methyl-hexadecanoyl, iso-C17) + Glycerol | cytoplasm | 2.7.8.- | 411465.1.peg.899 | -
Glycerol Kinase | ATP + Glycerol -> ADP + Glycerol 3-phosphate + H+ | cytoplasm | 2.7.1.30 | 411465.1.peg.437 | -
glycerol-3-phosphate acyltransferase (C12:0) | Dodecanoyl-ACP (n-C12:0ACP) + Glycerol 3-phosphate -> 1-acyl-sn-glycerol 3-phosphate(2-) + acyl carrier protein | cytoplasm | 2.3.1.15 | 411465.1.peg.1332 and 411465.1.peg.301 | -
1-tetradecanoyl-sn-glycerol 3-phosphate O-acyltransferase (n-C12:0) | 1-acyl-sn-glycerol 3-phosphate(2-) + Dodecanoyl-ACP (n-C12:0ACP) -> acyl carrier protein + 1,2-didodecanoyl-sn-glycerol 3-phosphate | cytoplasm | 2.3.1.51 | 411465.1.peg.1218 | -
CDP-diacylglycerol synthetase (n-C12:0) | CTP + H+ + 1,2-didodecanoyl-sn-glycerol 3-phosphate -> CDP-1,2-didodecanoylglycerol + Diphosphate | cytoplasm | 2.7.7.41 | 411465.1.peg.1230 | -
Phosphatidylglycerol synthase (n-C12:0) | CDP-1,2-didodecanoylglycerol + Glycerol 3-phosphate -> CMP + H+ + Phosphatidylglycerophosphate (didodecanoyl, n-C12:0) | cytoplasm | 2.7.8.5 | 411465.1.peg.1328 | -
Lysophospholipase L1 (2-acylglycerophosphotidate, n-C12:0) | 1-acyl-sn-glycerol 3-phosphate(2-) + H2O -> laurate + Glycerol 3-phosphate + H+ | cytoplasm | 3.1.1.5 | 411465.1.peg.730 | -
glycerol-3-phosphate acyltransferase (C14:0) | Glycerol 3-phosphate + Myristoyl-ACP (n-C14:0ACP) -> 1-tetradecanoyl-sn-glycerol 3-phosphate + acyl carrier protein | cytoplasm | 2.3.1.15 | 411465.1.peg.1332 and 411465.1.peg.301 | -
1-tetradecanoyl-sn-glycerol 3-phosphate O-acyltransferase (n-C14:0) | 1-tetradecanoyl-sn-glycerol 3-phosphate + Myristoyl-ACP (n-C14:0ACP) -> acyl carrier protein + 1,2-ditetradecanoyl-sn-glycerol 3-phosphate | cytoplasm | 2.3.1.51 | 411465.1.peg.1218 | -
Lysophospholipase L1 (2-acylglycerophosphotidate, n-C14:0) | 1-tetradecanoyl-sn-glycerol 3-phosphate + H2O -> Glycerol 3-phosphate + H+ + tetradecanoate (n-C14:0) | cytoplasm | 3.1.1.5 | 411465.1.peg.730 | -
glycerol-3-phosphate acyltransferase (C14:1) | Glycerol 3-phosphate + cis-tetradec-7-enoyl-[acyl-carrier protein] (n-C14:1) -> 1-tetradec-7-enoyl-sn-glycerol 3-phosphate + acyl carrier protein | cytoplasm | 2.3.1.15 | 411465.1.peg.1332 and 411465.1.peg.301 | -
1-tetradec-7-enoyl-sn-glycerol 3-phosphate O-acyltransferase (n-C14:1) | 1-tetradec-7-enoyl-sn-glycerol 3-phosphate + cis-tetradec-7-enoyl-[acyl-carrier protein] (n-C14:1) -> acyl carrier protein + 1,2-ditetradec-7-enoyl-sn-glycerol 3-phosphate | cytoplasm | 2.3.1.51 | 411465.1.peg.1218 | -
CDP-diacylglycerol synthetase (n-C14:1) | CTP + H+ + 1,2-ditetradec-7-enoyl-sn-glycerol 3-phosphate -> CDP-1,2-ditetradec-7-enoylglycerol + Diphosphate | cytoplasm | 2.7.7.41 | 411465.1.peg.1230 | -
Phosphatidylglycerol synthase (n-C14:1) | CDP-1,2-ditetradec-7-enoylglycerol + Glycerol 3-phosphate -> CMP + H+ + Phosphatidylglycerophosphate (ditetradec-7-enoyl, n-C14:1) | cytoplasm | 2.7.8.5 | 411465.1.peg.1328 | -
Lysophospholipase L1 (2-acylglycerophosphotidate, n-C14:1) | 1-tetradec-7-enoyl-sn-glycerol 3-phosphate + H2O -> Glycerol 3-phosphate + H+ + tetradecenoate (n-C14:1) | cytoplasm | 3.1.1.5 | 411465.1.peg.730 | -
glycerol-3-phosphate acyltransferase (C16:0) | Glycerol 3-phosphate + Palmitoyl-ACP (n-C16:0ACP) -> 1-hexadecanoyl-sn-glycerol 3-phosphate + acyl carrier protein | cytoplasm | 2.3.1.15 | 411465.1.peg.1332 and 411465.1.peg.301 | -
1-hexadecanoyl-sn-glycerol 3-phosphate O-acyltransferase (n-C16:0) | 1-hexadecanoyl-sn-glycerol 3-phosphate + Palmitoyl-ACP (n-C16:0ACP) -> acyl carrier protein + 1,2-dihexadecanoyl-sn-glycerol 3-phosphate | cytoplasm | 2.3.1.51 | 411465.1.peg.1218 | -
Lysophospholipase L1 (2-acylglycerophosphotidate, n-C16:0) | 1-hexadecanoyl-sn-glycerol 3-phosphate + H2O -> Glycerol 3-phosphate + H+ + Hexadecanoate (n-C16:0) | cytoplasm | 3.1.1.5 | 411465.1.peg.730 | -
glycerol-3-phosphate acyltransferase (C16:1) | Glycerol 3-phosphate + cis-hexadec-9-enoyl-[acyl-carrier protein] (n-C16:1) -> 1-hexadec-9-enoyl-sn-glycerol 3-phosphate + acyl carrier protein | cytoplasm | 2.3.1.15 | 411465.1.peg.1332 and 411465.1.peg.301 | -
1-hexadec-7-enoyl-sn-glycerol 3-phosphate O-acyltransferase (n-C16:1) | 1-hexadec-9-enoyl-sn-glycerol 3-phosphate + cis-hexadec-9-enoyl-[acyl-carrier protein] (n-C16:1) -> acyl carrier protein + 1,2-dihexadec-9-enoyl-sn-glycerol 3-phosphate | cytoplasm | 2.3.1.51 | 411465.1.peg.1218 | -
CDP-diacylglycerol synthetase (n-C16:1) | CTP + H+ + 1,2-dihexadec-9-enoyl-sn-glycerol 3-phosphate -> CDP-1,2-dihexadec-9-enoylglycerol + Diphosphate | cytoplasm | 2.7.7.41 | 411465.1.peg.1230 | -
Phosphatidylglycerol synthase (n-C16:1) | CDP-1,2-dihexadec-9-enoylglycerol + Glycerol 3-phosphate -> CMP + H+ + Phosphatidylglycerophosphate (dihexadec-9-enoyl, n-C16:1) | cytoplasm | 2.7.8.5 | 411465.1.peg.1328 | -
Lysophospholipase L1 (2-acylglycerophosphotidate, n-C16:1) | 1-hexadec-9-enoyl-sn-glycerol 3-phosphate + H2O -> Glycerol 3-phosphate + H+ + Hexadecenoate (n-C16:1) | cytoplasm | 3.1.1.5 | 411465.1.peg.730 | -
glycerol-3-phosphate acyltransferase (C18:0) | Glycerol 3-phosphate + Octadecanoyl-ACP (n-C18:0ACP) -> 1-octadecanoyl-sn-glycerol 3-phosphate + acyl carrier protein | cytoplasm | 2.3.1.15 | 411465.1.peg.1332 and 411465.1.peg.301 | -
1-octadecanoyl-sn-glycerol 3-phosphate O-acyltransferase (n-C18:0) | 1-octadecanoyl-sn-glycerol 3-phosphate + Octadecanoyl-ACP (n-C18:0ACP) -> acyl carrier protein + 1,2-dioctadecanoyl-sn-glycerol 3-phosphate | cytoplasm | 2.3.1.51 | 411465.1.peg.1218 | -
Lysophospholipase L1 (2-acylglycerophosphotidate, n-C18:0) | 1-octadecanoyl-sn-glycerol 3-phosphate + H2O -> Glycerol 3-phosphate + H+ + octadecanoate (n-C18:0) | cytoplasm | 3.1.1.5 | 411465.1.peg.730 | -
glycerol-3-phosphate acyltransferase (C18:1) | Glycerol 3-phosphate + cis-octadec-11-enoyl-[acyl-carrier protein] (n-C18:1) -> 1-octadec-11-enoyl-sn-glycerol 3-phosphate + acyl carrier protein | cytoplasm | 2.3.1.15 | 411465.1.peg.1332 and 411465.1.peg.301 | -
1-octadec-7-enoyl-sn-glycerol 3-phosphate O-acyltransferase (n-C18:1) | 1-octadec-11-enoyl-sn-glycerol 3-phosphate + cis-octadec-11-enoyl-[acyl-carrier protein] (n-C18:1) -> acyl carrier protein + 1,2-dioctadec-11-enoyl-sn-glycerol 3-phosphate | cytoplasm | 2.3.1.51 | 411465.1.peg.1218 | -
CDP-diacylglycerol synthetase (n-C18:1) | CTP + H+ + 1,2-dioctadec-11-enoyl-sn-glycerol 3-phosphate -> CDP-1,2-dioctadec-11-enoylglycerol + Diphosphate | cytoplasm | 2.7.7.41 | 411465.1.peg.1230 | -
Phosphatidylglycerol synthase (n-C18:1) | CDP-1,2-dioctadec-11-enoylglycerol + Glycerol 3-phosphate -> CMP + H+ + Phosphatidylglycerophosphate (dioctadec-11-enoyl, n-C18:1) | cytoplasm | 2.7.8.5 | 411465.1.peg.1328 | -
Lysophospholipase L1 (2-acylglycerophosphotidate, n-C18:1) | 1-octadec-11-enoyl-sn-glycerol 3-phosphate + H2O -> Glycerol 3-phosphate + H+ + octadecenoate (n-C18:1) | cytoplasm | 3.1.1.5 | 411465.1.peg.730 | -
glycerol-3-phosphate cytidylyltransferase | CTP + Glycerol 3-phosphate + H+ -> CDPglycerol + Diphosphate | cytoplasm | 2.7.7.39 | - | -
Glycerol-3-Phosphate Dehydrogenase (NAD) | Glycerol 3-phosphate + NAD+ <-> Dihydroxyacetone phosphate + H+ + NADH | cytoplasm | 1.1.1.94 | 411465.1.peg.472 | -
glycerol-3-phosphate dehydrogenase (NADP) | Glycerol 3-phosphate + NADP+ -> Dihydroxyacetone phosphate + H+ + NADPH | cytoplasm | 1.1.1.94 | 411465.1.peg.472 | -
Glycerophosphodiester Phosphodiesterase (Glycerophosphocholine) | sn-Glycero-3-phosphocholine + H2O -> Choline + Glycerol 3-phosphate + H+ | cytoplasm | 3.1.4.2, 3.1.4.46 | 411465.1.peg.1037 or 411465.1.peg.1433 or 411465.1.peg.457 | -
Lysophospholipase L1 (2-acylglycerophosphoethanolamine, n-C12:0) | 1-Acyl-sn-glycero-3-phosphoethanolamine (n-C12:0) + H2O -> laurate + sn-Glycero-3-phosphoethanolamine + H+ | cytoplasm | 3.1.1.5 | 411465.1.peg.730 | -
Glycerophosphodiester phosphodiesterase (Glycerophosphoethanolamine) | sn-Glycero-3-phosphoethanolamine + H2O -> Ethanolamine + Glycerol 3-phosphate + H+ | cytoplasm | 3.1.4.46 | 411465.1.peg.1037 or 411465.1.peg.1433 or 411465.1.peg.457 | -
Lysophospholipase L1 (2-acylglycerophosphoethanolamine, n-C14:0) | 1-Acyl-sn-glycero-3-phosphoethanolamine (n-C14:0) + H2O -> sn-Glycero-3-phosphoethanolamine + H+ + tetradecanoate (n-C14:0) | cytoplasm | 3.1.1.5 | 411465.1.peg.730 | -
Lysophospholipase L1 (2-acylglycerophosphoethanolamine, n-C14:1) | 1-Acyl-sn-glycero-3-phosphoethanolamine (n-C14:1) + H2O -> sn-Glycero-3-phosphoethanolamine + H+ + tetradecenoate (n-C14:1) | cytoplasm | 3.1.1.5 | 411465.1.peg.730 | -
Lysophospholipase L1 (2-acylglycerophosphoethanolamine, n-C16:0) | 1-Acyl-sn-glycero-3-phosphoethanolamine (n-C16:0) + H2O -> sn-Glycero-3-phosphoethanolamine + H+ + Hexadecanoate (n-C16:0) | cytoplasm | 3.1.1.5 | 411465.1.peg.730 | -
Lysophospholipase L1 (2-acylglycerophosphoethanolamine, n-C16:1) | 1-Acyl-sn-glycero-3-phosphoethanolamine (n-C16:1) + H2O -> sn-Glycero-3-phosphoethanolamine + H+ + Hexadecenoate (n-C16:1) | cytoplasm | 3.1.1.5 | 411465.1.peg.730 | -
Lysophospholipase L1 (2-acylglycerophosphoethanolamine, n-C18:0) | 1-Acyl-sn-glycero-3-phosphoethanolamine (n-C18:0) + H2O -> sn-Glycero-3-phosphoethanolamine + H+ + octadecanoate (n-C18:0) | cytoplasm | 3.1.1.5 | 411465.1.peg.730 | -
Lysophospholipase L1 (2-acylglycerophosphoethanolamine, n-C18:1) | 1-Acyl-sn-glycero-3-phosphoethanolamine (n-C18:1) + H2O -> sn-Glycero-3-phosphoethanolamine + H+ + octadecenoate (n-C18:1) | cytoplasm | 3.1.1.5 | 411465.1.peg.730 | -
Lysophospholipase L1 (2-acylglycerophosphoglycerol, n-C12:0) | 1-Acyl-sn-glycero-3-phosphoglycerol (n-C12:0) + H2O -> laurate + Glycerophosphoglycerol + H+ | cytoplasm | 3.1.1.5 | 411465.1.peg.730 | -
Glycerophosphodiester phosphodiesterase (Glycerophosphoglycerol) | Glycerophosphoglycerol + H2O -> Glycerol 3-phosphate + Glycerol + H+ | cytoplasm | 3.1.4.46 | 411465.1.peg.1037 or 411465.1.peg.1433 or 411465.1.peg.457 | -
Lysophospholipase L1 (2-acylglycerophosphoglycerol, n-C14:0) | 1-Acyl-sn-glycero-3-phosphoglycerol (n-C14:0) + H2O -> Glycerophosphoglycerol + H+ + tetradecanoate (n-C14:0) | cytoplasm | 3.1.1.5 | 411465.1.peg.730 | -
Lysophospholipase L1 (2-acylglycerophosphoglycerol, n-C14:1) | 1-Acyl-sn-glycero-3-phosphoglycerol (n-C14:1) + H2O -> Glycerophosphoglycerol + H+ + tetradecenoate (n-C14:1) | cytoplasm | 3.1.1.5 | 411465.1.peg.730 | -
Lysophospholipase L1 (2-acylglycerophosphoglycerol, n-C16:0) | 1-Acyl-sn-glycero-3-phosphoglycerol (n-C16:0) + H2O -> Glycerophosphoglycerol + H+ + Hexadecanoate (n-C16:0) | cytoplasm | 3.1.1.5 | 411465.1.peg.730 | -
Lysophospholipase L1 (2-acylglycerophosphoglycerol, n-C16:1) | 1-Acyl-sn-glycero-3-phosphoglycerol (n-C16:1) + H2O -> Glycerophosphoglycerol + H+ + Hexadecenoate (n-C16:1) | cytoplasm | 3.1.1.5 | 411465.1.peg.730 | -
Lysophospholipase L1 (2-acylglycerophosphoglycerol, n-C18:0) | 1-Acyl-sn-glycero-3-phosphoglycerol (n-C18:0) + H2O -> Glycerophosphoglycerol + H+ + octadecanoate (n-C18:0) | cytoplasm | 3.1.1.5 | 411465.1.peg.730 | -
Lysophospholipase L1 (2-acylglycerophosphoglycerol, n-C18:1) | 1-Acyl-sn-glycero-3-phosphoglycerol (n-C18:1) + H2O -> Glycerophosphoglycerol + H+ + octadecenoate (n-C18:1) | cytoplasm | 3.1.1.5 | 411465.1.peg.730 | -
Lysophospholipase L2 (2-acylglycerophosphotidate, n-C12:0) | 2-dodecanoyl-sn-glycerol 3-phosphate + H2O -> laurate + Glycerol 3-phosphate + 2 H+ | cytoplasm | 3.1.1.5 | 411465.1.peg.730 | -
Lysophospholipase L2 (2-acylglycerophosphotidate, n-C14:0) | 2-tetradecanoyl-sn-glycerol 3-phosphate + H2O -> Glycerol 3-phosphate + 2 H+ + tetradecanoate (n-C14:0) | cytoplasm | 3.1.1.5 | 411465.1.peg.730 | -
Lysophospholipase L2 (2-acylglycerophosphotidate, n-C14:1) | 2-tetradec-7-enoyl-sn-glycerol 3-phosphate + H2O -> Glycerol 3-phosphate + 2 H+ + tetradecenoate (n-C14:1) | cytoplasm | 3.1.1.5 | 411465.1.peg.730 | -
Lysophospholipase L2 (2-acylglycerophosphotidate, n-C16:0) | 2-hexadecanoyl-sn-glycerol 3-phosphate + H2O -> Glycerol 3-phosphate + 2 H+ + Hexadecanoate (n-C16:0) | cytoplasm | 3.1.1.5 | 411465.1.peg.730 | -
Lysophospholipase L2 (2-acylglycerophosphotidate, n-C16:1) | 2-hexadec-9-enoyl-sn-glycerol 3-phosphate + H2O -> Glycerol 3-phosphate + 2 H+ + Hexadecenoate (n-C16:1) | cytoplasm | 3.1.1.5 | 411465.1.peg.730 | -
Lysophospholipase L2 (2-acylglycerophosphotidate, n-C18:0) | 2-octadecanoyl-sn-glycerol 3-phosphate + H2O -> Glycerol 3-phosphate + 2 H+ + octadecanoate (n-C18:0) | cytoplasm | 3.1.1.5 | 411465.1.peg.730 | -
Lysophospholipase L2 (2-acylglycerophosphotidate, n-C18:1) | 2-octadec-11-enoyl-sn-glycerol 3-phosphate + H2O -> Glycerol 3-phosphate + 2 H+ + octadecenoate (n-C18:1) | cytoplasm | 3.1.1.5 | 411465.1.peg.730 | -
Lysophospholipase L2 (2-acylglycerophosphoethanolamine, n-C12:0) | 2-Acyl-sn-glycero-3-phosphoethanolamine (n-C12:0) + H2O -> laurate + sn-Glycero-3-phosphoethanolamine + H+ | cytoplasm | 3.1.1.5 | 411465.1.peg.730 | -
Lysophospholipase L2 (2-acylglycerophosphoethanolamine, n-C14:0) | 2-Acyl-sn-glycero-3-phosphoethanolamine (n-C14:0) + H2O -> sn-Glycero-3-phosphoethanolamine + H+ + tetradecanoate (n-C14:0) | cytoplasm | 3.1.1.5 | 411465.1.peg.730 | -
Lysophospholipase L2 (2-acylglycerophosphoethanolamine, n-C14:1) | 2-Acyl-sn-glycero-3-phosphoethanolamine (n-C14:1) + H2O -> sn-Glycero-3-phosphoethanolamine + H+ + tetradecenoate (n-C14:1) | cytoplasm | 3.1.1.5 | 411465.1.peg.730 | -
Lysophospholipase L2 (2-acylglycerophosphoethanolamine, n-C16:0) | 2-Acyl-sn-glycero-3-phosphoethanolamine (n-C16:0) + H2O -> sn-Glycero-3-phosphoethanolamine + H+ + Hexadecanoate (n-C16:0) | cytoplasm | 3.1.1.5 | 411465.1.peg.730 | -
Lysophospholipase L2 (2-acylglycerophosphoethanolamine, n-C16:1) | 2-Acyl-sn-glycero-3-phosphoethanolamine (n-C16:1) + H2O -> sn-Glycero-3-phosphoethanolamine + H+ + Hexadecenoate (n-C16:1) | cytoplasm | 3.1.1.5 | 411465.1.peg.730 | -
Lysophospholipase L2 (2-acylglycerophosphoethanolamine, n-C18:0) | 2-Acyl-sn-glycero-3-phosphoethanolamine (n-C18:0) + H2O -> sn-Glycero-3-phosphoethanolamine + H+ + octadecanoate (n-C18:0) | cytoplasm | 3.1.1.5 | 411465.1.peg.730 | -
Lysophospholipase L2 (2-acylglycerophosphoethanolamine, n-C18:1) | 2-Acyl-sn-glycero-3-phosphoethanolamine (n-C18:1) + H2O -> sn-Glycero-3-phosphoethanolamine + H+ + octadecenoate (n-C18:1) | cytoplasm | 3.1.1.5 | 411465.1.peg.730 | -
Lysophospholipase L2 (2-acylglycerophosphoglycerol, n-C12:0) | 2-Acyl-sn-glycero-3-phosphoglycerol (n-C12:0) + H2O -> laurate + Glycerophosphoglycerol + H+ | cytoplasm | 3.1.1.5 | 411465.1.peg.730 | -
Lysophospholipase L2 (2-acylglycerophosphoglycerol, n-C14:0) | 2-Acyl-sn-glycero-3-phosphoglycerol (n-C14:0) + H2O -> Glycerophosphoglycerol + H+ + tetradecanoate (n-C14:0) | cytoplasm | 3.1.1.5 | 411465.1.peg.730 | -
Lysophospholipase L2 (2-acylglycerophosphoglycerol, n-C14:1) | 2-Acyl-sn-glycero-3-phosphoglycerol (n-C14:1) + H2O -> Glycerophosphoglycerol + H+ + tetradecenoate (n-C14:1) | cytoplasm | 3.1.1.5 | 411465.1.peg.730 | -
Lysophospholipase L2 (2-acylglycerophosphoglycerol, n-C16:0) | 2-Acyl-sn-glycero-3-phosphoglycerol (n-C16:0) + H2O -> Glycerophosphoglycerol + H+ + Hexadecanoate (n-C16:0) | cytoplasm | 3.1.1.5 | 411465.1.peg.730 | -
Lysophospholipase L2 (2-acylglycerophosphoglycerol, n-C16:1) | 2-Acyl-sn-glycero-3-phosphoglycerol (n-C16:1) + H2O -> Glycerophosphoglycerol + H+ + Hexadecenoate (n-C16:1) | cytoplasm | 3.1.1.5 | 411465.1.peg.730 | -
Lysophospholipase L2 (2-acylglycerophosphoglycerol, n-C18:0) | 2-Acyl-sn-glycero-3-phosphoglycerol (n-C18:0) + H2O -> Glycerophosphoglycerol + H+ + octadecanoate (n-C18:0) | cytoplasm | 3.1.1.5 | 411465.1.peg.730 | -
Lysophospholipase L2 (2-acylglycerophosphoglycerol, n-C18:1) | 2-Acyl-sn-glycero-3-phosphoglycerol (n-C18:1) + H2O -> Glycerophosphoglycerol + H+ + octadecenoate (n-C18:1) | cytoplasm | 3.1.1.5 | 411465.1.peg.730 | -